Carbohydrate metabolism > sorbitol metabolism > aldose 6-phosphate reductase
Daucus carota, MapMan bin assignment (PLAZA 5.0)

Identifier: 3.5.1
Parent bin: Carbohydrate metabolism > sorbitol metabolism

Genes assigned to this bin (2):
- DCAR_022919
- DCAR_022921
